Organism: Trematosphaeria pertusa. Proteins placed by automatic annotation (unreviewed entries).

Other members. Genes: BU26DRAFT_85404 (A0A6A6I3K9)

Pathway: iron-sulfur cluster biosynthesis (cofactor biosynthesis) in Trematosphaeria pertusa.
